Organism: Alkalicaulis satelles. Proteins placed by automatic annotation (unreviewed entries).

Sub-pathway: L-cysteine from L-serine
Step 1 of 2: serine O-acetyltransferase (EC 2.3.1.30). Genes: cysE (F1654_12335, A0A5M6ZAD4)
  L-serine + acetyl-CoA = O-acetyl-L-serine + CoA [RHEA:24560]

Pathway: L-cysteine biosynthesis (amino-acid biosynthesis) in Alkalicaulis satelles.
